# Pyruvate metabolism - Gadus morhua (Atlantic cod)
KEGG pathway gmh00620
Organism: Gadus morhua (Atlantic cod) (Eukaryotes > Animals > Fishes > other Teleostei)
Derived from the reference map by orthology, which does not show that the pathway is active here.
Class: Metabolism > Carbohydrate metabolism

## Reactions
- Pyruvate + Thiamin diphosphate => 2-(alpha-Hydroxyethyl)thiamine diphosphate. Pyruvate + Thiamin diphosphate <=> 2-(alpha-Hydroxyethyl)thiamine diphosphate + CO2 (R00014, EC 1.2.4.1). Catalysed by pyruvate dehydrogenase E1 component subunit beta: pdhb (115557480).
- 2-(alpha-Hydroxyethyl)thiamine diphosphate + Enzyme N6-(lipoyl)lysine <=> [Dihydrolipoyllysine-residue acetyltransferase] S-acetyldihydrolipoyllysine + Thiamin diphosphate (R03270, EC 1.2.4.1). Catalysed by pyruvate dehydrogenase E1 component subunit beta: pdhb.
- [Dihydrolipoyllysine-residue acetyltransferase] S-acetyldihydrolipoyllysine <=> Acetyl-CoA + Enzyme N6-(dihydrolipoyl)lysine. Acetyl-CoA + Enzyme N6-(dihydrolipoyl)lysine <=> CoA + [Dihydrolipoyllysine-residue acetyltransferase] S-acetyldihydrolipoyllysine (R02569, EC 2.3.1.12). Catalysed by pyruvate dehydrogenase E2 component (dihydrolipoyllysine-residue acetyltransferase): dlat (115546446).
- Enzyme N6-(dihydrolipoyl)lysine <=> Enzyme N6-(lipoyl)lysine. Enzyme N6-(dihydrolipoyl)lysine + NAD+ <=> Enzyme N6-(lipoyl)lysine + NADH + H+ (R07618, EC 1.8.1.4). Catalysed by dihydrolipoyl dehydrogenase: dld (115550926).
- (S)-Malate <=> Pyruvate + CO2. (S)-Malate + NADP+ <=> Pyruvate + CO2 + NADPH + H+ (R00216, EC 1.1.1.40). Catalysed by malate dehydrogenase (oxaloacetate-decarboxylating)(NADP+): me3 (115532791), me1 (115553742).
- Oxaloacetate <=> (S)-Malate. (S)-Malate + NAD+ <=> Oxaloacetate + NADH + H+ (R00342, EC 1.1.1.37). Catalysed by malate dehydrogenase: 115540949, mdh1ab (115560000).
- Phosphoenolpyruvate => Pyruvate. ATP + Pyruvate <=> ADP + Phosphoenolpyruvate (R00200, EC 2.7.1.40). Catalysed by pyruvate kinase: pkmb (115550659), pklr (115553953), pkma (115558341).
- Acetyl phosphate => Acetate. Acetyl phosphate + H2O <=> Acetate + Orthophosphate (R00317, EC 3.6.1.7). Catalysed by acylphosphatase: 115540092, acyp1 (115543770).
- Acetate <=> Acetyl adenylate. ATP + Acetate <=> Diphosphate + Acetyl adenylate (R00316, EC 6.2.1.1). Catalysed by acetyl-CoA synthetase: acss2 (115547171), acss2l (115548336), acss1 (115559666).
- Acetyl adenylate <=> Acetyl-CoA. Acetyl adenylate + CoA <=> AMP + Acetyl-CoA (R00236, EC 6.2.1.1). Catalysed by acetyl-CoA synthetase: acss2, acss2l, acss1.
- Acetyl-CoA => Acetoacetyl-CoA. 2 Acetyl-CoA <=> CoA + Acetoacetyl-CoA (R00238, EC 2.3.1.9). Catalysed by acetyl-CoA C-acetyltransferase: acat2 (115534043), acat1 (115547831).
- (S)-Malate <=> Pyruvate. (S)-Malate + NAD+ <=> Pyruvate + CO2 + NADH + H+ (R00214, EC 1.1.1.38). Catalysed by malate dehydrogenase (oxaloacetate-decarboxylating): me2 (115546090).
- Pyruvate => Oxaloacetate. ATP + Pyruvate + HCO3- <=> ADP + Orthophosphate + Oxaloacetate (R00344, EC 6.4.1.1). Catalysed by pyruvate carboxylase: pc (115529545).
- Acetyl-CoA => Malonyl-CoA. ATP + Acetyl-CoA + HCO3- <=> ADP + Orthophosphate + Malonyl-CoA (R00742, EC 6.4.1.2). Catalysed by acetyl-CoA carboxylase / biotin carboxylase 2: acacb (115553600); acetyl-CoA carboxylase / biotin carboxylase 1: acaca (115547176).
- (R)-Lactate => Pyruvate. (R)-Lactate + 2 Ferricytochrome c <=> Pyruvate + 2 Ferrocytochrome c + 2 H+ (R00197, EC 1.1.2.4). Catalysed by D-lactate dehydrogenase (cytochrome): ldhd (115550984).
- Phosphoenolpyruvate => Pyruvate. Nucleoside triphosphate + Pyruvate <=> NDP + Phosphoenolpyruvate (R02320, EC 2.7.1.40). Catalysed by pyruvate kinase: pkmb, pklr, pkma.
- Oxaloacetate <=> Phosphoenolpyruvate. GTP + Oxaloacetate <=> GDP + Phosphoenolpyruvate + CO2 (R00431, EC 4.1.1.32). Catalysed by phosphoenolpyruvate carboxykinase (GTP): pck2 (115537353), pck1 (115557475).
- Oxaloacetate <=> Phosphoenolpyruvate. ITP + Oxaloacetate <=> IDP + Phosphoenolpyruvate + CO2 (R00726, EC 4.1.1.32). Catalysed by phosphoenolpyruvate carboxykinase (GTP): pck2, pck1.
- (S)-Malate <=> Fumarate. (S)-Malate <=> Fumarate + H2O (R01082, EC 4.2.1.2). Catalysed by fumarate hydratase, class II: fh (115531325).
- (S)-Lactate <=> Pyruvate. (S)-Lactate + NAD+ <=> Pyruvate + NADH + H+ (R00703, EC 1.1.1.27). Catalysed by L-lactate dehydrogenase: ldhbb (115550664).
- Ethanol <=> Acetaldehyde. Ethanol + NADP+ <=> Acetaldehyde + NADPH + H+ (R00746, EC 1.1.1.2). Catalysed by alcohol dehydrogenase (NADP+): 115554169.
- Acetaldehyde <=> Acetate. Acetaldehyde + NAD+ + H2O <=> Acetate + NADH + H+ (R00710, EC 1.2.1.3). Catalysed by aldehyde dehydrogenase family 9 member A1: aldh9a1b (115549678), aldh9a1a.1 (115555758); aldehyde dehydrogenase family 7 member A1: aldh7a1 (115541669).
- Ethanol <=> Acetaldehyde. Ethanol + NAD+ <=> Acetaldehyde + NADH + H+ (R00754, EC 1.1.1.1). Catalysed by S-(hydroxymethyl)glutathione dehydrogenase / alcohol dehydrogenase: 115543781.
- (R)-S-Lactoylglutathione => (R)-Lactate. (R)-S-Lactoylglutathione + H2O <=> Glutathione + (R)-Lactate (R01736, EC 3.1.2.6). Catalysed by hydroxyacylglutathione hydrolase: hagh (115530698).
- (R)-Lactaldehyde <=> Methylglyoxal. (R)-Lactaldehyde + NAD+ <=> Methylglyoxal + NADH + H+ (R02527, EC 1.1.1.79). Catalysed by glyoxylate/hydroxypyruvate reductase: grhprb (115540298), grhpra (115551928).
- (R)-S-Lactoylglutathione <=> Methylglyoxal. (R)-S-Lactoylglutathione <=> Glutathione + Methylglyoxal (R02530, EC 4.4.1.5). Catalysed by lactoylglutathione lyase: 115534664, glo1 (115558870).
